EMBL GEMs Candidatus Vesicomyosocius okutanii HA: Cell Envelope Biosynthesis
Organism: Candidatus Vesicomyosocius okutanii HA
86 reactions and 23 genes.
The model file names no subsystems; reactions are grouped by the subsystem or pathway that their identifiers have in BiGG, VMH, KEGG or MetaCyc, so a group may be only a fragment of its pathway.

reaction | equation | compartment | EC | gene rule | PMID
3OAR40: 3-oxoacyl-[acyl-carrier-protein] reductase (n-C4:0) | Acetoacetyl-ACP + H+ + Nicotinamide adenine dinucleotide phosphate - reduced <=> (3R)-3-Hydroxyacyl-[acyl-carrier protein] + Nicotinamide adenine dinucleotide phosphate | cytosol | 1.1.1.100 | WP_011929796.1 or WP_011929840.1 or WP_011930197.1 | -
3HAD40: 3-hydroxyacyl-[acyl-carrier-protein] dehydratase (n-C4:0) | (3R)-3-Hydroxyacyl-[acyl-carrier protein] => But-2-enoyl-[acyl-carrier protein] + H2O | cytosol | 4.2.1.58 | WP_011929898.1 or WP_011930272.1 | -
EAR40x: Enoyl-[acyl-carrier-protein] reductase (NADH) (n-C4:0) | But-2-enoyl-[acyl-carrier protein] + H+ + Nicotinamide adenine dinucleotide - reduced => Butyryl-ACP (n-C4:0ACP) + Nicotinamide adenine dinucleotide | cytosol | 2.3.1.- | WP_011929985.1 | -
3OAS60: 3-oxoacyl-[acyl-carrier-protein] synthase (n-C6:0) | Butyryl-ACP (n-C4:0ACP) + H+ + Malonyl-[acyl-carrier protein] => 3-Oxohexanoyl-[acyl-carrier protein] + Acyl carrier protein + CO2 | cytosol | 2.3.1.86 | WP_011929910.1 or WP_011930273.1 | -
3OAR60: 3-oxoacyl-[acyl-carrier-protein] reductase (n-C6:0) | 3-Oxohexanoyl-[acyl-carrier protein] + H+ + Nicotinamide adenine dinucleotide phosphate - reduced <=> (R)-3-Hydroxyhexanoyl-[acyl-carrier protein] + Nicotinamide adenine dinucleotide phosphate | cytosol | 2.3.1.86 | WP_011929796.1 or WP_011929840.1 or WP_011930197.1 | -
3HAD60: 3-hydroxyacyl-[acyl-carrier-protein] dehydratase (n-C6:0) | (R)-3-Hydroxyhexanoyl-[acyl-carrier protein] => H2O + Trans-Hex-2-enoyl-[acyl-carrier protein] | cytosol | 4.2.1.59 | WP_011929898.1 or WP_011930272.1 | -
EAR60x: Enoyl-[acyl-carrier-protein] reductase (NADH) (n-C6:0) | H+ + Nicotinamide adenine dinucleotide - reduced + Trans-Hex-2-enoyl-[acyl-carrier protein] => Hexanoyl-ACP (n-C6:0ACP) + Nicotinamide adenine dinucleotide | cytosol | 2.3.1.- | WP_011929985.1 | -
3OAS80: 3-oxoacyl-[acyl-carrier-protein] synthase (n-C8:0) | H+ + Hexanoyl-ACP (n-C6:0ACP) + Malonyl-[acyl-carrier protein] => 3-Oxooctanoyl-[acyl-carrier protein] + Acyl carrier protein + CO2 | cytosol | 2.3.1.86 | WP_011929910.1 or WP_011930273.1 | -
3OAR80: 3-oxoacyl-[acyl-carrier-protein] reductase (n-C8:0) | 3-Oxooctanoyl-[acyl-carrier protein] + H+ + Nicotinamide adenine dinucleotide phosphate - reduced <=> (R)-3-Hydroxyoctanoyl-[acyl-carrier protein] + Nicotinamide adenine dinucleotide phosphate | cytosol | 2.3.1.86 | WP_011929796.1 or WP_011929840.1 or WP_011930197.1 | -
3HAD80: 3-hydroxyacyl-[acyl-carrier-protein] dehydratase (n-C8:0) | (R)-3-Hydroxyoctanoyl-[acyl-carrier protein] => H2O + Trans-Oct-2-enoyl-[acyl-carrier protein] | cytosol | 4.2.1.59 | WP_011929898.1 or WP_011930272.1 | -
EAR80x: Enoyl-[acyl-carrier-protein] reductase (NADH) (n-C8:0) | H+ + Nicotinamide adenine dinucleotide - reduced + Trans-Oct-2-enoyl-[acyl-carrier protein] => Nicotinamide adenine dinucleotide + Octanoyl-ACP (n-C8:0ACP) | cytosol | 2.3.1.- | WP_011929985.1 | -
3OAS100: 3-oxoacyl-[acyl-carrier-protein] synthase (n-C10:0) | H+ + Malonyl-[acyl-carrier protein] + Octanoyl-ACP (n-C8:0ACP) => 3-Oxodecanoyl-[acyl-carrier protein] + Acyl carrier protein + CO2 | cytosol | 2.3.1.86 | WP_011929910.1 or WP_011930273.1 | -
3OAR100: 3-oxoacyl-[acyl-carrier-protein] reductase (n-C10:0) | 3-Oxodecanoyl-[acyl-carrier protein] + H+ + Nicotinamide adenine dinucleotide phosphate - reduced <=> (R)-3-Hydroxydecanoyl-[acyl-carrier protein] + Nicotinamide adenine dinucleotide phosphate | cytosol | 2.3.1.86 | WP_011929796.1 or WP_011929840.1 or WP_011930197.1 | -
3HAD100: 3-hydroxyacyl-[acyl-carrier-protein] dehydratase (n-C10:0) | (R)-3-Hydroxydecanoyl-[acyl-carrier protein] => H2O + Trans-Dec-2-enoyl-[acyl-carrier protein] | cytosol | 4.2.1.59 | WP_011929898.1 or WP_011930272.1 | -
EAR100x: Enoyl-[acyl-carrier-protein] reductase (NADH) (n-C10:0) | H+ + Nicotinamide adenine dinucleotide - reduced + Trans-Dec-2-enoyl-[acyl-carrier protein] => Decanoyl-ACP (n-C10:0ACP) + Nicotinamide adenine dinucleotide | cytosol | 2.3.1.- | WP_011929985.1 | -
3OAS120: 3-oxoacyl-[acyl-carrier-protein] synthase (n-C12:0) | Decanoyl-ACP (n-C10:0ACP) + H+ + Malonyl-[acyl-carrier protein] => 3-Oxododecanoyl-[acyl-carrier protein] + Acyl carrier protein + CO2 | cytosol | 2.3.1.86 | WP_011929910.1 or WP_011930273.1 | -
3OAR120: 3-oxoacyl-[acyl-carrier-protein] reductase (n-C12:0) | 3-Oxododecanoyl-[acyl-carrier protein] + H+ + Nicotinamide adenine dinucleotide phosphate - reduced <=> (R)-3-Hydroxydodecanoyl-[acyl-carrier protein] + Nicotinamide adenine dinucleotide phosphate | cytosol | 2.3.1.86 | WP_011929796.1 or WP_011929840.1 or WP_011930197.1 | -
3HAD120: 3-hydroxyacyl-[acyl-carrier-protein] dehydratase (n-C12:0) | (R)-3-Hydroxydodecanoyl-[acyl-carrier protein] => H2O + Trans-Dodec-2-enoyl-[acyl-carrier protein] | cytosol | 4.2.1.59 | WP_011929898.1 or WP_011930272.1 | -
EAR120x: Enoyl-[acyl-carrier-protein] reductase (NADH) (n-C12:0) | H+ + Nicotinamide adenine dinucleotide - reduced + Trans-Dodec-2-enoyl-[acyl-carrier protein] => Dodecanoyl-ACP (n-C12:0ACP) + Nicotinamide adenine dinucleotide | cytosol | 2.3.1.- | WP_011929985.1 | -
3OAS140: 3-oxoacyl-[acyl-carrier-protein] synthase (n-C14:0) | Dodecanoyl-ACP (n-C12:0ACP) + H+ + Malonyl-[acyl-carrier protein] => 3-Oxotetradecanoyl-[acyl-carrier protein] + Acyl carrier protein + CO2 | cytosol | 2.3.1.86 | WP_011929910.1 or WP_011930273.1 | -
3OAR140: 3-oxoacyl-[acyl-carrier-protein] reductase (n-C14:0) | 3-Oxotetradecanoyl-[acyl-carrier protein] + H+ + Nicotinamide adenine dinucleotide phosphate - reduced <=> (R)-3-Hydroxytetradecanoyl-[acyl-carrier protein] + Nicotinamide adenine dinucleotide phosphate | cytosol | 2.3.1.86 | WP_011929796.1 or WP_011929840.1 or WP_011930197.1 | -
3HAD140: 3-hydroxyacyl-[acyl-carrier-protein] dehydratase (n-C14:0) | (R)-3-Hydroxytetradecanoyl-[acyl-carrier protein] => H2O + Trans-Tetradec-2-enoyl-[acyl-carrier protein] | cytosol | 4.2.1.59 | WP_011929898.1 or WP_011930272.1 | -
EAR140x: Enoyl-[acyl-carrier-protein] reductase (NADH) (n-C14:0) | H+ + Nicotinamide adenine dinucleotide - reduced + Trans-Tetradec-2-enoyl-[acyl-carrier protein] => Myristoyl-ACP (n-C14:0ACP) + Nicotinamide adenine dinucleotide | cytosol | 2.3.1.- | WP_011929985.1 | -
3OAS160: 3-oxoacyl-[acyl-carrier-protein] synthase (n-C16:0) | H+ + Malonyl-[acyl-carrier protein] + Myristoyl-ACP (n-C14:0ACP) => 3-Oxohexadecanoyl-[acyl-carrier protein] + Acyl carrier protein + CO2 | cytosol | 2.3.1.86 | WP_011929910.1 or WP_011930273.1 | -
3OAR160: 3-oxoacyl-[acyl-carrier-protein] reductase (n-C16:0) | 3-Oxohexadecanoyl-[acyl-carrier protein] + H+ + Nicotinamide adenine dinucleotide phosphate - reduced <=> R-3-hydroxypalmitoyl-[acyl-carrier protein] + Nicotinamide adenine dinucleotide phosphate | cytosol | 2.3.1.86 | WP_011929796.1 or WP_011929840.1 or WP_011930197.1 | -
3HAD160: 3-hydroxyacyl-[acyl-carrier-protein] dehydratase (n-C16:0) | R-3-hydroxypalmitoyl-[acyl-carrier protein] => H2O + Trans-Hexadec-2-enoyl-[acyl-carrier protein] | cytosol | 4.2.1.59 | WP_011929898.1 or WP_011930272.1 | -
EAR160x: Enoyl-[acyl-carrier-protein] reductase (NADH) (n-C16:0) | H+ + Nicotinamide adenine dinucleotide - reduced + Trans-Hexadec-2-enoyl-[acyl-carrier protein] => Nicotinamide adenine dinucleotide + Palmitoyl-ACP (n-C16:0ACP) | cytosol | 1.3.1.9 | WP_011929985.1 | -
3OAS180: 3-oxoacyl-[acyl-carrier-protein] synthase (n-C18:0) | H+ + Malonyl-[acyl-carrier protein] + Palmitoyl-ACP (n-C16:0ACP) => 3-Oxooctadecanoyl-[acyl-carrier protein] + Acyl carrier protein + CO2 | cytosol | 2.3.1.41 | WP_011929910.1 or WP_011930273.1 | -
3OAR180: 3-oxoacyl-[acyl-carrier-protein] reductase (n-C18:0) | 3-Oxooctadecanoyl-[acyl-carrier protein] + H+ + Nicotinamide adenine dinucleotide phosphate - reduced <=> (R)-3-Hydroxyoctadecanoyl-[acyl-carrier protein] + Nicotinamide adenine dinucleotide phosphate | cytosol | 1.1.1.100 | WP_011929796.1 or WP_011929840.1 or WP_011930197.1 | -
3HAD180: 3-hydroxyacyl-[acyl-carrier-protein] dehydratase (n-C18:0) | (R)-3-Hydroxyoctadecanoyl-[acyl-carrier protein] => H2O + Trans-octadec-2-enoyl-[acyl-carrier protein] | cytosol | 4.2.1.61 | WP_011929898.1 or WP_011930272.1 | -
EAR180x: Enoyl-[acyl-carrier-protein] reductase (NADH) (n-C18:0) | H+ + Nicotinamide adenine dinucleotide - reduced + Trans-octadec-2-enoyl-[acyl-carrier protein] => Nicotinamide adenine dinucleotide + Octadecanoyl-ACP (n-C18:0ACP) | cytosol | 1.3.1.9 | WP_011929985.1 | -
EAR180y: Enoyl-[acyl-carrier-protein] reductase (NADPH) (n-C18:0) | H+ + Nicotinamide adenine dinucleotide phosphate - reduced + Trans-octadec-2-enoyl-[acyl-carrier protein] => Nicotinamide adenine dinucleotide phosphate + Octadecanoyl-ACP (n-C18:0ACP) | cytosol | 1.3.1.10 | WP_011929985.1 | -
AACPS1: Acyl-[acyl-carrier-protein] synthetase (n-C14:0) | Acyl carrier protein + ATP + Tetradecanoate (n-C14:0) => AMP + Myristoyl-ACP (n-C14:0ACP) + Diphosphate | cytosol | 6.2.1.20 | - | -
AACPS2: Acyl-[acyl-carrier-protein] synthetase  (n-C14:1) | Acyl carrier protein + ATP + Tetradecenoate (n-C14:1) => AMP + Diphosphate + Cis-tetradec-7-enoyl-[acyl-carrier protein] (n-C14:1) | cytosol | 6.2.1.20 | - | -
3OAS161: 3-oxoacyl-[acyl-carrier-protein] synthase (n-C16:1) | H+ + Malonyl-[acyl-carrier protein] + Cis-tetradec-7-enoyl-[acyl-carrier protein] (n-C14:1) => 3-oxo-cis-palm-9-eoyl-[acyl-carrier protein] + Acyl carrier protein + CO2 | cytosol | 2.3.1.41 | WP_011929910.1 or WP_011930273.1 | -
3OAR161: 3-oxoacyl-[acyl-carrier-protein] reductase (n-C16:1) | 3-oxo-cis-palm-9-eoyl-[acyl-carrier protein] + H+ + Nicotinamide adenine dinucleotide phosphate - reduced => (R)-3-hydroxy-cis-palm-9-eoyl-[acyl-carrier protein] + Nicotinamide adenine dinucleotide phosphate | cytosol | 1.1.1.100 | WP_011929796.1 or WP_011929840.1 or WP_011930197.1 | -
3HAD161: 3-hydroxyacyl-[acyl-carrier-protein] dehydratase (n-C16:1) | (R)-3-hydroxy-cis-palm-9-eoyl-[acyl-carrier protein] => H2O + Trans-3-cis-9-palmitoleoyl-[acyl-carrier protein] | cytosol | 4.2.1.61 | WP_011929898.1 or WP_011930272.1 | -
EAR161x: Enoyl-[acyl-carrier-protein] reductase (NADH) (n-C16:1) | H+ + Nicotinamide adenine dinucleotide - reduced + Trans-3-cis-9-palmitoleoyl-[acyl-carrier protein] => Cis-hexadec-9-enoyl-[acyl-carrier protein] (n-C16:1) + Nicotinamide adenine dinucleotide | cytosol | 1.3.1.9 | WP_011929985.1 | -
3OAS181: 3-oxoacyl-[acyl-carrier-protein] synthase (n-C18:1) | H+ + Cis-hexadec-9-enoyl-[acyl-carrier protein] (n-C16:1) + Malonyl-[acyl-carrier protein] => 3-oxo-cis-vacc-11-enoyl-[acyl-carrier protein] + Acyl carrier protein + CO2 | cytosol | 2.3.1.179 | WP_011929910.1 or WP_011930273.1 | -
3OAR181: 3-oxoacyl-[acyl-carrier-protein] reductase (n-C18:1) | 3-oxo-cis-vacc-11-enoyl-[acyl-carrier protein] + H+ + Nicotinamide adenine dinucleotide phosphate - reduced => (R)-3-hydroxy-cis-vacc-11-enoyl-[acyl-carrier protein] + Nicotinamide adenine dinucleotide phosphate | cytosol | 1.1.1.100 | WP_011929796.1 or WP_011929840.1 or WP_011930197.1 | -
3HAD181: 3-hydroxyacyl-[acyl-carrier-protein] dehydratase (n-C18:1) | (R)-3-hydroxy-cis-vacc-11-enoyl-[acyl-carrier protein] => H2O + Trans-3-cis-11-vacceoyl-[acyl-carrier protein] | cytosol | 4.2.1.61 | WP_011929898.1 or WP_011930272.1 | -
EAR181x: Enoyl-[acyl-carrier-protein] reductase (NADH) (n-C18:1) | H+ + Nicotinamide adenine dinucleotide - reduced + Trans-3-cis-11-vacceoyl-[acyl-carrier protein] => Nicotinamide adenine dinucleotide + Cis-octadec-11-enoyl-[acyl-carrier protein] (n-C18:1) | cytosol | 1.3.1.9 | WP_011929985.1 | -
EAR181y: Enoyl-[acyl-carrier-protein] reductase (NADPH) (n-C18:1) | H+ + Nicotinamide adenine dinucleotide phosphate - reduced + Trans-3-cis-11-vacceoyl-[acyl-carrier protein] => Nicotinamide adenine dinucleotide phosphate + Cis-octadec-11-enoyl-[acyl-carrier protein] (n-C18:1) | cytosol | 1.3.1.10 | WP_011929985.1 | -
AACPS3: Acyl-[acyl-carrier-protein] synthetase  (n-C16:0) | Acyl carrier protein + ATP + Hexadecanoate (n-C16:0) => AMP + Palmitoyl-ACP (n-C16:0ACP) + Diphosphate | cytosol | 6.2.1.20 | - | -
AACPS7: Acyl-[acyl-carrier-protein] synthetase  (n-C12:0) | Acyl carrier protein + ATP + Dodecanoate (n-C12:0) => AMP + Dodecanoyl-ACP (n-C12:0ACP) + Diphosphate | cytosol | 6.2.1. | - | -
EAR161y: Enoyl-[acyl-carrier-protein] reductase (NADPH) (n-C16:1) | H+ + Nicotinamide adenine dinucleotide phosphate - reduced + Trans-3-cis-9-palmitoleoyl-[acyl-carrier protein] => Cis-hexadec-9-enoyl-[acyl-carrier protein] (n-C16:1) + Nicotinamide adenine dinucleotide phosphate | cytosol | 1.3.1.10 | WP_011929985.1 | -
EAR160y: Enoyl-[acyl-carrier-protein] reductase (NADPH) (n-C16:0) | H+ + Nicotinamide adenine dinucleotide phosphate - reduced + Trans-Hexadec-2-enoyl-[acyl-carrier protein] => Nicotinamide adenine dinucleotide phosphate + Palmitoyl-ACP (n-C16:0ACP) | cytosol | 1.3.1.10 | WP_011929985.1 | -
EAR140y: Enoyl-[acyl-carrier-protein] reductase (NADPH) (n-C14:0) | H+ + Nicotinamide adenine dinucleotide phosphate - reduced + Trans-Tetradec-2-enoyl-[acyl-carrier protein] => Myristoyl-ACP (n-C14:0ACP) + Nicotinamide adenine dinucleotide phosphate | cytosol | 2.3.1.86 | WP_011929985.1 | -
EAR120y: Enoyl-[acyl-carrier-protein] reductase (NADPH) (n-C12:0) | H+ + Nicotinamide adenine dinucleotide phosphate - reduced + Trans-Dodec-2-enoyl-[acyl-carrier protein] => Dodecanoyl-ACP (n-C12:0ACP) + Nicotinamide adenine dinucleotide phosphate | cytosol | 2.3.1.86 | WP_011929985.1 | -
EAR100y: Enoyl-[acyl-carrier-protein] reductase (NADPH) (n-C10:0) | H+ + Nicotinamide adenine dinucleotide phosphate - reduced + Trans-Dec-2-enoyl-[acyl-carrier protein] => Decanoyl-ACP (n-C10:0ACP) + Nicotinamide adenine dinucleotide phosphate | cytosol | 2.3.1.86 | WP_011929985.1 | -
T2DECAI: Trans-2-decenoyl-ACP isomerase | Trans-Dec-2-enoyl-[acyl-carrier protein] <=> Cis-dec-3-enoyl-[acyl-carrier protein] (n-C10:1) | cytosol | - | WP_011930272.1 | -
3OAS121: 3-oxoacyl-[acyl-carrier-protein] synthase (n-C12:1) | Cis-dec-3-enoyl-[acyl-carrier protein] (n-C10:1) + H+ + Malonyl-[acyl-carrier protein] => 3-oxo-cis-dodec-5-enoyl-[acyl-carrier protein] + Acyl carrier protein + CO2 | cytosol | 2.3.1.41 | WP_011929910.1 or WP_011930273.1 | -
3OAR121: 3-oxoacyl-[acyl-carrier-protein] reductase (n-C12:1) | 3-oxo-cis-dodec-5-enoyl-[acyl-carrier protein] + H+ + Nicotinamide adenine dinucleotide phosphate - reduced => (R)-3-hydroxy-cis-dodec-5-enoyl-[acyl-carrier protein] + Nicotinamide adenine dinucleotide phosphate | cytosol | 1.1.1.100 | WP_011929796.1 or WP_011929840.1 or WP_011930197.1 | -
3HAD121: 3-hydroxyacyl-[acyl-carrier-protein] dehydratase (n-C12:1) | (R)-3-hydroxy-cis-dodec-5-enoyl-[acyl-carrier protein] => H2O + Trans-3-cis-5-dodecenoyl-[acyl-carrier protein] | cytosol | 4.2.1.61 | WP_011929898.1 or WP_011930272.1 | -
EAR121x: Enoyl-[acyl-carrier-protein] reductase (NADH) (n-C12:1) | H+ + Nicotinamide adenine dinucleotide - reduced + Trans-3-cis-5-dodecenoyl-[acyl-carrier protein] => Cis-dodec-5-enoyl-[acyl-carrier protein] (n-C12:1) + Nicotinamide adenine dinucleotide | cytosol | 1.3.1.9 | WP_011929985.1 | -
3OAS141: 3-oxoacyl-[acyl-carrier-protein] synthase (n-C14:1) | Cis-dodec-5-enoyl-[acyl-carrier protein] (n-C12:1) + H+ + Malonyl-[acyl-carrier protein] => 3-oxo-cis-myristol-7-eoyl-[acyl-carrier protein] + Acyl carrier protein + CO2 | cytosol | 2.3.1.41 | WP_011929910.1 or WP_011930273.1 | -
3OAR141: 3-oxoacyl-[acyl-carrier-protein] reductase (n-C14:1) | 3-oxo-cis-myristol-7-eoyl-[acyl-carrier protein] + H+ + Nicotinamide adenine dinucleotide phosphate - reduced => (R)-3-hydroxy-cis-myristol-7-eoyl-[acyl-carrier protein] + Nicotinamide adenine dinucleotide phosphate | cytosol | 1.1.1.100 | WP_011929796.1 or WP_011929840.1 or WP_011930197.1 | -
3HAD141: 3-hydroxyacyl-[acyl-carrier-protein] dehydratase (n-C14:1) | (R)-3-hydroxy-cis-myristol-7-eoyl-[acyl-carrier protein] => H2O + Trans-3-cis-7-myristoleoyl-[acyl-carrier protein] | cytosol | 4.2.1.61 | WP_011929898.1 or WP_011930272.1 | -
EAR141x: Enoyl-[acyl-carrier-protein] reductase (NADH) (n-C14:1) | H+ + Nicotinamide adenine dinucleotide - reduced + Trans-3-cis-7-myristoleoyl-[acyl-carrier protein] => Nicotinamide adenine dinucleotide + Cis-tetradec-7-enoyl-[acyl-carrier protein] (n-C14:1) | cytosol | 1.3.1.9 | WP_011929985.1 | -
EAR141y: Enoyl-[acyl-carrier-protein] reductase (NADPH) (n-C14:1) | H+ + Nicotinamide adenine dinucleotide phosphate - reduced + Trans-3-cis-7-myristoleoyl-[acyl-carrier protein] => Nicotinamide adenine dinucleotide phosphate + Cis-tetradec-7-enoyl-[acyl-carrier protein] (n-C14:1) | cytosol | 1.3.1.10 | WP_011929985.1 | -
EAR121y: Enoyl-[acyl-carrier-protein] reductase (NADPH) (n-C12:1) | H+ + Nicotinamide adenine dinucleotide phosphate - reduced + Trans-3-cis-5-dodecenoyl-[acyl-carrier protein] => Cis-dodec-5-enoyl-[acyl-carrier protein] (n-C12:1) + Nicotinamide adenine dinucleotide phosphate | cytosol | 1.3.1.10 | WP_011929985.1 | -
EAR80y: Enoyl-[acyl-carrier-protein] reductase (NADPH) (n-C8:0) | H+ + Nicotinamide adenine dinucleotide phosphate - reduced + Trans-Oct-2-enoyl-[acyl-carrier protein] => Nicotinamide adenine dinucleotide phosphate + Octanoyl-ACP (n-C8:0ACP) | cytosol | 2.3.1.86 | WP_011929985.1 | -
EAR60y: Enoyl-[acyl-carrier-protein] reductase (NADPH) (n-C6:0) | H+ + Nicotinamide adenine dinucleotide phosphate - reduced + Trans-Hex-2-enoyl-[acyl-carrier protein] => Hexanoyl-ACP (n-C6:0ACP) + Nicotinamide adenine dinucleotide phosphate | cytosol | 2.3.1.86 | WP_011929985.1 | -
EAR40y: Enoyl-[acyl-carrier-protein] reductase (NADPH) (n-C4:0) | But-2-enoyl-[acyl-carrier protein] + H+ + Nicotinamide adenine dinucleotide phosphate - reduced => Butyryl-ACP (n-C4:0ACP) + Nicotinamide adenine dinucleotide phosphate | cytosol | 2.3.1.86 | WP_011929985.1 | -
ALAALAr: D-alanine-D-alanine ligase (reversible) | 2 D-Alanine + ATP <=> ADP + D-Alanyl-D-alanine + H+ + Phosphate | cytosol | 6.3.2.4 | WP_011930083.1 | -
UGMDDS: UDP-N-acetylmuramoyl-L-alanyl-D-glutamyl-meso-2,6-diaminopimeloyl-D-alanyl-D-alanine synthetase | D-Alanyl-D-alanine + ATP + UDP-N-acetylmuramoyl-L-alanyl-D-gamma-glutamyl-meso-2,6-diaminopimelate => ADP + H+ + Phosphate + UDP-N-acetylmuramoyl-L-alanyl-D-glutamyl-meso-2,6-diaminopimeloyl-D-alanyl-D-alanine | cytosol | 6.3.2.10 | WP_011929560.1 | -
PAPPT3: Phospho-N-acetylmuramoyl-pentapeptide-transferase (meso-2,6-diaminopimelate) | Undecaprenyl phosphate + UDP-N-acetylmuramoyl-L-alanyl-D-glutamyl-meso-2,6-diaminopimeloyl-D-alanyl-D-alanine => Undecaprenyl-diphospho-N-acetylmuramoyl-L-alanyl-D-glutamyl-meso-2,6-diaminopimeloyl-D-alanyl-D-alanine + UMP | cytosol | 2.7.8.13 | WP_011929690.1 | -
UAGPT3: UDP-N-acetylglucosamine-N-acetylmuramyl-(pentapeptide)pyrophosphoryl-undecaprenol N-acetylglucosamine transferase | UDP-N-acetyl-D-glucosamine + Undecaprenyl-diphospho-N-acetylmuramoyl-L-alanyl-D-glutamyl-meso-2,6-diaminopimeloyl-D-alanyl-D-alanine => H+ + Undecaprenyl-diphospho-N-acetylmuramoyl-(N-acetylglucosamine)-L-ala-D-glu-meso-2,6-diaminopimeloyl-D-ala-D-ala + UDP | cytosol | 2.4.1.227 | WP_011929849.1 | -
FACOAL120t2pp: Fatty-acid-CoA ligase (dodecanoate transport via vectoral Co-A coupling) | ATP [cytosol] + Coenzyme A [cytosol] + Dodecanoate (n-C12:0) [periplasm] + H+ [periplasm] => AMP [cytosol] + Dodecanoyl-CoA (n-C12:0CoA) [cytosol] + H+ [cytosol] + Diphosphate [cytosol] | several | - | - | -
FACOAL141t2pp: Fatty-acid-CoA ligase (tetradecenoate transport via vectoral Co-A coupling) | ATP [cytosol] + Coenzyme A [cytosol] + H+ [periplasm] + Tetradecenoate (n-C14:1) [periplasm] => AMP [cytosol] + H+ [cytosol] + Diphosphate [cytosol] + Tetradecenoyl-CoA (n-C14:1CoA) [cytosol] | several | - | - | -
FACOAE141: Fatty-acid-CoA thioesterase (tetradecenoate) | H2O + Tetradecenoyl-CoA (n-C14:1CoA) => Coenzyme A + H+ + Tetradecenoate (n-C14:1) | cytosol | - | - | -
FACOAL161t2pp: Fatty-acid-CoA ligase (hexadecenoate transport via vectoral Co-A coupling) | ATP [cytosol] + Coenzyme A [cytosol] + H+ [periplasm] + Hexadecenoate (n-C16:1) [periplasm] => AMP [cytosol] + H+ [cytosol] + Hexadecenoyl-CoA (n-C16:1CoA) [cytosol] + Diphosphate [cytosol] | several | - | - | -
FACOAE161: Fatty-acid-CoA thioesterase (hexadecenoate) | H2O + Hexadecenoyl-CoA (n-C16:1CoA) => Coenzyme A + H+ + Hexadecenoate (n-C16:1) | cytosol | - | - | -
G1PACT: Glucosamine-1-phosphate N-acetyltransferase | Acetyl-CoA + D-Glucosamine 1-phosphate => N-Acetyl-D-glucosamine 1-phosphate + Coenzyme A + H+ | cytosol | 2.3.1.157 | WP_011930300.1 | -
UAGDP: UDP-N-acetylglucosamine diphosphorylase | N-Acetyl-D-glucosamine 1-phosphate + H+ + UTP => Diphosphate + UDP-N-acetyl-D-glucosamine | cytosol | 2.7.7.23 | WP_011930300.1 | -
UAGCVT: UDP-N-acetylglucosamine 1-carboxyvinyltransferase | Phosphoenolpyruvate + UDP-N-acetyl-D-glucosamine => Phosphate + UDP-N-acetyl-3-O-(1-carboxyvinyl)-D-glucosamine | cytosol | 2.5.1.7 | WP_011929941.1 | -
UAPGR: UDP-N-acetylenolpyruvoylglucosamine reductase | H+ + Nicotinamide adenine dinucleotide phosphate - reduced + UDP-N-acetyl-3-O-(1-carboxyvinyl)-D-glucosamine => Nicotinamide adenine dinucleotide phosphate + UDP-N-acetylmuramate | cytosol | 1.3.1.98 | WP_011930082.1 | -
UAMAS: UDP-N-acetylmuramoyl-L-alanine synthetase | L-Alanine + ATP + UDP-N-acetylmuramate => ADP + H+ + Phosphate + UDP-N-acetylmuramoyl-L-alanine | cytosol | 6.3.2.8 | WP_011930081.1 | -
UAMAGS: UDP-N-acetylmuramoyl-L-alanyl-D-glutamate synthetase | ATP + D-Glutamate + UDP-N-acetylmuramoyl-L-alanine => ADP + H+ + Phosphate + UDP-N-acetylmuramoyl-L-alanyl-D-glutamate | cytosol | 6.3.2.9 | WP_011930086.1 | -
UAAGDS: UDP-N-acetylmuramoyl-L-alanyl-D-glutamyl-meso-2,6-diaminopimelate synthetase | Meso-2,6-Diaminoheptanedioate + ATP + UDP-N-acetylmuramoyl-L-alanyl-D-glutamate => ADP + H+ + Phosphate + UDP-N-acetylmuramoyl-L-alanyl-D-gamma-glutamyl-meso-2,6-diaminopimelate | cytosol | 6.3.2.13 | WP_011929561.1 | -
GALUi: UTP-glucose-1-phosphate uridylyltransferase (irreversible) | D-Glucose 1-phosphate + H+ + UTP => Diphosphate + UDPglucose | cytosol | 2.7.7.9 | WP_011930186.1 | -
GF6PTA: Glutamine-fructose-6-phosphate transaminase | D-Fructose 6-phosphate + L-Glutamine => D-Glucosamine 6-phosphate + L-Glutamate | cytosol | 2.6.1.16 | WP_011930184.1 | -
PGAMT: Phosphoglucosamine mutase | D-Glucosamine 1-phosphate <=> D-Glucosamine 6-phosphate | cytosol | 5.4.2.10 | WP_011929544.1 | -
MI1PP: Myo-inositol 1-phosphatase | H2O + 1D-myo-Inositol 1-phosphate => Myo-Inositol + Phosphate | cytosol | 3.1.3.25 | WP_011929841.1 | -
UDCPDP: Undecaprenyl-diphosphatase | H2O + Undecaprenyl diphosphate => H+ + Phosphate + Undecaprenyl phosphate | cytosol | - | WP_011929798.1 | -
UDCPDPex: Undecaprenyl-diphosphatase (periplasm) | H2O + Undecaprenyl diphosphate => H+ + Phosphate + Undecaprenyl phosphate | extracellular space | - | WP_011929798.1 | -